One subsystem of EMBL GEMs Zobellia uliginosa MAR 2009 138, a genome-scale metabolic model of Zobellia uliginosa MAR 2009 138: 4 reactions and 2 genes.
The model file names no subsystems; reactions are grouped by the subsystem or pathway that their identifiers have in BiGG, VMH, KEGG or MetaCyc, so a group may be only a fragment of its pathway.

1. 3-hydroxyacyl-CoA dehydratase (3-hydroxyisobutyryl-CoA) (mitochondria), EC 4.2.1.17
   H2O + 2-Methylprop-2-enoyl-CoA -> (S)-3-Hydroxyisobutyryl-CoA  (cytosol)

2. 2 Methylprop 2 enoyl CoA  2 Methylbut 2 enoyl CoA, EC 4.2.1.17
   H2O + Trans-2-Methylbut-2-enoyl-CoA <-> (S)-3-Hydroxy-2-methylbutyryl-CoA  (cytosol)

3. 3 hydroxyacyl CoA dehydrogenase  2 Methylacetoacetyl CoA, EC 1.1.1.35
   Nicotinamide adenine dinucleotide + (S)-3-Hydroxy-2-methylbutyryl-CoA <-> H+ + Nicotinamide adenine dinucleotide - reduced + 2-Methyl-3-acetoacetyl-CoA  (cytosol)
   Genes: WP_038232269.1

4. 2-Methylacetyl-CoA thiolase, EC 2.3.1.9
   Coenzyme A + 2-Methyl-3-acetoacetyl-CoA -> Acetyl-CoA + Propanoyl-CoA  (cytosol)
   Genes: WP_038232266.1

Subsystem: Valine, leucine and isoleucine degradation